Organism: Methanothermococcus okinawensis IH1. Proteins placed by automatic annotation (unreviewed entries).

Sub-pathway: cyclic 2,3-diphosphoglycerate from 2-phospho-D-glycerate
Step 1 of 2: 2-phosphoglycerate kinase (EC 2.7.2.16). Genes: pgk2 (Metok_0252, F8ANP6)
  (2R)-2-phosphoglycerate + ATP = (2R)-2,3-bisphosphoglycerate + ADP + H(+) [RHEA:42408]

Pathway: cyclic 2,3-diphosphoglycerate biosynthesis (thermoadapter biosynthesis) in Methanothermococcus okinawensis IH1.
